Pathway: Homologous recombination - Polystyrenella longa
KEGG pathway plon03440
Organism: Polystyrenella longa (Prokaryotes > Bacteria > Planctomycetota > Polystyrenella)
The steps and any description are KEGG's general ones. This genome's genes are matched to them by orthology.
Only part of this genome's gene assignments is listed here.
Class: Genetic Information Processing > Replication and repair

[Genes]
- pnp (Pla110_11960): Polyribonucleotide nucleotidyltransferase [K00962; EC 2.7.7.8]
- ruvC (Pla110_12690): Crossover junction endodeoxyribonuclease RuvC [K01159; EC 3.1.21.10]
- dnaC (Pla110_14240): Replicative DNA helicase [K02314; EC 5.6.2.3]
- dnaG (Pla110_28670): DNA primase [K02316; EC 2.7.7.101]
- polA (Pla110_32670): DNA polymerase I [K02335; EC 2.7.7.7]
- dnaE (Pla110_35940): DNA polymerase III subunit alpha [K02337; EC 2.7.7.7]
- dnaN (Pla110_00020): DNA polymerase III subunit beta [K02338; EC 2.7.7.7]
- Pla110_04330: DNA polymerase III subunit delta [K02340; EC 2.7.7.7]
- dnaX_2 (Pla110_20230): DNA polymerase III subunit tau [K02341; EC 2.7.7.7]
- dnaX_1 (Pla110_05280): DNA polymerase III subunit tau [K02343; EC 2.7.7.7]
- ssb (Pla110_14260): single-strand DNA-binding protein [K03111]
- ruvB_1 (Pla110_16560): Holliday junction ATP-dependent DNA helicase RuvB [K03551; EC 5.6.2.4]
- ruvB_3 (Pla110_22080): Holliday junction ATP-dependent DNA helicase RuvB [K03551; EC 5.6.2.4]
- ruvB_4 (Pla110_45440): Holliday junction ATP-dependent DNA helicase RuvB [K03551; EC 5.6.2.4]
- recA (Pla110_16480): recombination protein RecA [K03553]
- recO (Pla110_39220): DNA repair protein RecO (recombination protein O) [K03584]
- recQ_1 (Pla110_01320): ATP-dependent DNA helicase RecQ [K03654; EC 5.6.2.4]
- recQ_2 (Pla110_15850): ATP-dependent DNA helicase RecQ [K03654; EC 5.6.2.4]
- recG (Pla110_08110): ATP-dependent DNA helicase RecG [K03655; EC 5.6.2.4]
- pcrA_1 (Pla110_02270): ATP-dependent DNA helicase PcrA [K03657; EC 5.6.2.4]
- pcrA_2 (Pla110_08950): ATP-dependent DNA helicase PcrA [K03657; EC 5.6.2.4]
- pcrA_3 (Pla110_32400): ATP-dependent DNA helicase PcrA [K03657; EC 5.6.2.4]
- priA (Pla110_12050): Primosomal protein N' [K04066; EC 5.6.2.4]
- recR (Pla110_05300): recombination protein RecR [K06187]
- recJ (Pla110_44610): single-stranded-DNA-specific exonuclease [K07462; EC 3.1.-.-]
- addA (Pla110_33920): ATP-dependent helicase\/nuclease subunit A [K16898; EC 5.6.2.4, 3.1.-.-]
- addB (Pla110_33910): ATP-dependent helicase\/deoxyribonuclease subunit B [K16899; EC 5.6.2.4, 3.1.-.-]
